Organism: Mus musculus (translated from human by orthology)
Evidence: text mining, prediction, high-throughput screens or automatic expansion of pathway diagrams; not curated as such by hand

Text-mined or predicted regulation:
- Transcription factors without a cited paper, each regulates transcription of [this gene product]: Cebpa, Egr1, Esr1, Ets1, Fos, Gata2, Gata3, Hnf4a, Mitf, Prdm14, Runx1, Sox2, Spi1, Tal1, Tfap2c [PAZAR, DoRothEA confidence D]; Ctcf [ARACNe-GTEx, ENCODE-proximal, HOCOMOCO, JASPAR, PAZAR, DoRothEA confidence B]; E2f1, Rad21 [ENCODE-proximal]; E2f4 [HOCOMOCO, JASPAR, PAZAR, DoRothEA confidence C]; Foxa1, Foxp1 [PAZAR, ReMap, DoRothEA confidence B]; Foxo1, Gata1, Gtf2b, Hoxb13, Rfx5, Setdb1 [ReMap, DoRothEA confidence D]; Smad4 [ARACNe-GTEx, ReMap, DoRothEA confidence C]; Stat1 [ARACNe-GTEx, HOCOMOCO, PAZAR, DoRothEA confidence B]

Target: Stag1
Identifier: Q9D3E6
Protein name: Cohesin subunit SA-1